Heme O biosynthesis in Nocardioides albus

Class: Porphyrin-containing compound metabolism. Proteins placed by automatic annotation (unreviewed entries).

Sub-pathway: heme O from protoheme
Step 1 of 1: heme o synthase (EC 2.5.1.141). Genes: ctaB (FHS12_002529, A0A7W5A4Z2)
  heme b + (2E,6E)-farnesyl diphosphate + H2O = Fe(II)-heme o + diphosphate [RHEA:28070]
